Pathway: Carbon fixation pathways in prokaryotes - Halioglobus sp. Uisw_031
KEGG pathway haui00720
Organism: Halioglobus sp. Uisw_031 (Prokaryotes > Bacteria > other Gammaproteobacteria > Halioglobus)
Derived from the reference map by orthology, which does not show that the pathway is active here.
Only part of this genome's gene assignments is listed here.
Class: Metabolism > Energy metabolism

Carbon fixation is an important pathway for autotrophs living in various environments. Plants and cyanobacteria fix CO2 as organic compounds using solar energy mainly by the reductive pentose phosphate cycle (also called Calvin cycle, Calvin-Benson cycle, or Calvin-Benson-Bassham cycle). There are, at least, five additional carbon fixation pathways known to exist in autotrophic bacteria and archaea, which differ in reducing compounds, energy source, and oxygen sensitivity of enzymes. (i) The reductive citric acid cycle (Arnon-Buchanan cycle) is found in microaerophiles and anaerobes, such as green sulfur bacteria. In one complete turn of this cycle, four molecules of CO2 are fixed by the enzymes that are sensitive to oxygen, resulting in the production of one molecule of oxaloacetate, which is itself an intermediate of the cycle. (ii) The reductive acetyl-CoA pathway (Wood-Ljungdahl pathway) is found in strictly anaerobic bacteria and archaea (Proteobacteria, Planctomycetes, Spirochaetes, and Euryarchaeota), some of which are methane-forming. A bifunctional enzyme, carbon monoxide dehydrogenase/acetyl-CoA synthase, catalyzes the reactions from CO2 to CO and from CO2 to a methyl group, and then to generate acetyl-CoA. (iii) The 3-hydroxypropionate bicycle is found in some green non-sulphur bacteria of the family Chloroflexaceae. In one complete turn of this bicycle, three molecules of bicarbonate are converted into one molecule of pyruvate. In addition, this bicycle provides the secondary benefit of useful intermediates for biosynthesis: acetyl-CoA, glyoxylate, and succinyl-CoA. (iv) The hydroxypropionate-hydroxybutyrate cycle is found in aerobic Crenarchaeota, Acidianus, Metallosphaera, and Sulfolobales. Some of the intermediates and the carboxylation reactions are the same as in the 3-hydroxypropionate bicycle. One complete turn of this cycle generates two molecules of acetyl-CoA, one of which is reutilized in the the cycle and the other is removed for cell material biosynthesis. (v) The dicarboxylate-hydroxybutyrate cycle was named after its intermediates: succinate (a kind of dicarboxylate) and hydroxybutyrate. This cycle has been found only in Ignicoccus hospitals, a strictly anaerobic hyperthermophilic archaea. Recent genome study suggests that this cycle may exist in Desulfurococcales (to which Ignicoccus belongs) and Thermoproteales (a taxon close to the origin of archaea). The first half of the cycle, from acetyl-CoA to succinate-CoA, corresponds to the reductive citric acid cycle and the latter half of the cycle, from succinate-CoA to two molecules of acetyl-CoA, corresponds to the hydroxypropionate-hydroxybutyrate cycle.

Reactions
  Succinate => Succinyl-CoA. ATP + Succinate + CoA <=> ADP + Orthophosphate + Succinyl-CoA (R00405, EC 6.2.1.5). Catalysed by succinyl-CoA synthetase alpha subunit: sucD (ABXT62_08820); succinyl-CoA synthetase beta subunit: sucC (ABXT62_08825).
  10-Formyltetrahydrofolate => 5,10-Methenyltetrahydrofolate. 5,10-Methenyltetrahydrofolate + H2O <=> 10-Formyltetrahydrofolate + H+ (R01655, EC 3.5.4.9). Catalysed by methylenetetrahydrofolate dehydrogenase (NADP+) / methenyltetrahydrofolate cyclohydrolase: folD (ABXT62_07415).
  5,10-Methenyltetrahydrofolate => 5,10-Methylenetetrahydrofolate. 5,10-Methylenetetrahydrofolate + NADP+ <=> 5,10-Methenyltetrahydrofolate + NADPH (R01220, EC 1.5.1.5). Catalysed by methylenetetrahydrofolate dehydrogenase (NADP+) / methenyltetrahydrofolate cyclohydrolase: folD.
  Acetate => Acetyl-CoA. ATP + Acetate + CoA <=> AMP + Diphosphate + Acetyl-CoA (R00235, EC 6.2.1.1). Catalysed by acetyl-CoA synthetase: acs (ABXT62_02725).
